L-nicotianamine biosynthesis

Organism: Elaeis guineensis
Source: OilpalmCyc enzyme list, placed on PMN pathways by enzyme name (computationally predicted pathway/genome database)

Identifier: PWY-5957
Synonyms: NA biosynthesis
Pathway class: Secondary Metabolite Biosynthesis
Evidence in the reference record: experimental
References: PMID 14690510

Summary (from the reference record of this pathway):
L-nicotianamine (NA) is ubiquitous throughout the plant kingdom acting as general chelator and is implicated in the maintenance of Fe homeostasis. Several studies have shown that L-nicotianamine is involved in long distance transport of metal ions and is directly associated with the regulation of metal transfer within cells [PMID 12782722]. L-nicotianamine is present in all plant organs but is never secreted out. Thus, NA has a physiological role in iron-trafficking internally [PMID 10069850]. Studies with transgenic Nicotiana tabacum plants have shown that L-nicotianamine affects flower morphogenesis at very low concentrations, normal flower development requires higher NA concentrations. L-nicotianamine and iron are required for normal flower development [PMID 12782722].

Reactions in order:
1. S-adenosyl-L-methionine => 3 H+ + L-nicotianamine + 3 S-methyl-5'-thioadenosine (EC 2.5.1.43; 2.5.1.43-RXN)
   enzyme: nicotianamine synthase, encoded by p5.00_sc00007_p0271, p5.00_sc00033_p0244

Genes (2): p5.00_sc00007_p0271, p5.00_sc00033_p0244
